# Amino sugar and nucleotide sugar metabolism - Cyclobacterium amurskyense
KEGG pathway camu00520
Organism: Cyclobacterium amurskyense (Prokaryotes > Bacteria > Bacteroidota > Cyclobacterium)
Projected from a reference pathway through KEGG orthologs, so not all of it need apply to this organism.
Only part of this genome's gene assignments is listed here.
Class: Metabolism > Glycan biosynthesis and metabolism

[GDP-D-Rha4N biosynthesis, Fru-6P => GDP-D-Rha4N (module M01006, complete in this genome)]
(1) D-Fructose 6-phosphate <=> D-Mannose 6-phosphate. D-Mannose 6-phosphate <=> D-Fructose 6-phosphate (R00772, EC 5.3.1.8). Catalysed by mannose-6-phosphate isomerase: CA2015_0350.
(2) D-Mannose 6-phosphate <=> D-Mannose 1-phosphate (R01818, EC 5.4.2.8). Catalysed by phosphomannomutase: CA2015_0992.
(3) D-Mannose 1-phosphate <=> GDP-mannose. GTP + D-Mannose 1-phosphate <=> Diphosphate + GDP-mannose (R00885, EC 2.7.7.13). Catalysed by mannose-1-phosphate guanylyltransferase: CA2015_0602, CA2015_2728.
(4) GDP-mannose => GDP-4-dehydro-6-deoxy-D-mannose. GDP-mannose <=> GDP-4-dehydro-6-deoxy-D-mannose + H2O (R00888, EC 4.2.1.47). Catalysed by GDPmannose 4,6-dehydratase: CA2015_0600.
(5) GDP-4-dehydro-6-deoxy-D-mannose => GDP-4-amino-4,6-dideoxy-alpha-D-mannose. GDP-4-amino-4,6-dideoxy-alpha-D-mannose + 2-Oxoglutarate <=> GDP-4-dehydro-6-deoxy-D-mannose + L-Glutamate (R10460, EC 2.6.1.102). Catalysed by perosamine synthetase: CA2015_0124, CA2015_2885.

[UDP-GlcA/GalA biosynthesis, UDP-Glc => UDP-GlcA => UDP-GalA (module M00999, complete in this genome)]
(1) UDP-glucose => UDP-glucuronate. UDP-glucose + H2O + 2 NAD+ <=> UDP-glucuronate + 2 NADH + 2 H+ (R00286, EC 1.1.1.22). Catalysed by UDPglucose 6-dehydrogenase: CA2015_4926.
(2) UDP-glucuronate <=> UDP-D-galacturonate (R01385, EC 5.1.3.6). Catalysed by UDP-glucuronate 4-epimerase: CA2015_0590.

[UDP-Glc biosynthesis, Glc => UDP-Glc (module M00549, partly present)]
(1) alpha-D-Glucose => alpha-D-Glucose 6-phosphate. ATP + alpha-D-Glucose <=> ADP + alpha-D-Glucose 6-phosphate (R01786, EC 2.7.1.2). Catalysed by glucokinase: CA2015_0251, CA2015_2001, CA2015_3893.
(2) alpha-D-Glucose 6-phosphate <=> D-Glucose 1-phosphate. D-Glucose 1-phosphate <=> alpha-D-Glucose 6-phosphate (R00959, EC 5.4.2.2). Catalysed by phosphoglucomutase: CA2015_0255, CA2015_4809.
(3) D-Glucose 1-phosphate <=> UDP-glucose. Reaction R00289.

[Further reactions]
- alpha-D-Glucosamine 1-phosphate => N-Acetyl-alpha-D-glucosamine 1-phosphate. Acetyl-CoA + alpha-D-Glucosamine 1-phosphate <=> CoA + N-Acetyl-alpha-D-glucosamine 1-phosphate (R05332, EC 2.3.1.157). Catalysed by bifunctional UDP-N-acetylglucosamine pyrophosphorylase / glucosamine-1-phosphate N-acetyltransferase: CA2015_3818.
- N-Acetyl-alpha-D-glucosamine 1-phosphate => UDP-N-acetyl-alpha-D-glucosamine. UTP + N-Acetyl-alpha-D-glucosamine 1-phosphate <=> Diphosphate + UDP-N-acetyl-alpha-D-glucosamine (R00416, EC 2.7.7.23). Catalysed by bifunctional UDP-N-acetylglucosamine pyrophosphorylase / glucosamine-1-phosphate N-acetyltransferase: CA2015_3818.
- 1,6-Anhydro-N-acetyl-beta-muramate => N-Acetylmuramic acid 6-phosphate. ATP + 1,6-Anhydro-N-acetyl-beta-muramate + H2O <=> ADP + N-Acetylmuramic acid 6-phosphate (R12755, EC 2.7.1.170). Catalysed by anhydro-N-acetylmuramic acid kinase: CA2015_1023.
- alpha-D-Galactose => alpha-D-Galactose 1-phosphate. ATP + alpha-D-Galactose <=> ADP + alpha-D-Galactose 1-phosphate (R01092, EC 2.7.1.6). Catalysed by galactokinase: CA2015_1878.
- UDP-glucose <=> UDP-alpha-D-galactose (R00291, EC 5.1.3.2). Catalysed by UDP-glucose 4-epimerase: CA2015_2888.
- D-Glucosamine 6-phosphate => D-Fructose 6-phosphate. D-Glucosamine 6-phosphate + H2O <=> D-Fructose 6-phosphate + Ammonia (R00765, EC 3.5.99.6). Catalysed by glucosamine-6-phosphate deaminase: CA2015_4692.
- UDP-N-acetyl-alpha-D-glucosamine <=> UDP-N-acetyl-D-galactosamine (R00418, EC 5.1.3.7). Catalysed by UDP-N-acetylglucosamine/UDP-N-acetyl-alpha-D-glucosaminouronate 4-epimerase: CA2015_3026.
- UDP-N-acetyl-alpha-D-glucosamine <=> UDP-N-acetyl-D-mannosamine (R00420, EC 5.1.3.14). Catalysed by UDP-N-acetylglucosamine 2-epimerase (non-hydrolysing): CA2015_2679.
- Chitobiose => N-Acetyl-D-glucosamine. Chitobiose + H2O <=> 2 N-Acetyl-D-glucosamine (R00022, EC 3.2.1.52). Catalysed by hexosaminidase: CA2015_4934.
- alpha-D-Glucose 6-phosphate <=> beta-D-Fructose 6-phosphate (R02740, EC 5.3.1.9). Catalysed by glucose-6-phosphate isomerase: CA2015_0282.
- alpha-D-Glucose 6-phosphate <=> D-Fructose 6-phosphate (R13199, EC 5.3.1.9). Catalysed by glucose-6-phosphate isomerase: CA2015_0282.
- D-Glucose 1-phosphate => dTDP-glucose. dTTP + D-Glucose 1-phosphate <=> Diphosphate + dTDP-glucose (R02328, EC 2.7.7.24). Catalysed by glucose-1-phosphate thymidylyltransferase: CA2015_2635, CA2015_3027.

[Modules complete in this genome]
- UDP-GlcA/GalA biosynthesis, UDP-Glc => UDP-GlcA => UDP-GalA (M00999)
- GDP-D-Rha4N biosynthesis, Fru-6P => GDP-D-Rha4N (M01006)
- GDP-Man biosynthesis, Fru-6P => GDP-Man (M01000)
